Photosynthesis > photophosphorylation > chlororespiration > NADH dehydrogenase-like (NDH) complex > subcomplex A > component NdhL
Acer truncatum, MapMan bin assignment (PLAZA 5.0)

Identifier: 1.1.8.1.2.5
Parent bin: Photosynthesis > photophosphorylation > chlororespiration > NADH dehydrogenase-like (NDH) complex > subcomplex A

Genes assigned to this bin (1):
- Atru.chr11.654
